Organism: Candidatus Zinderia insecticola CARI. Proteins placed by automatic annotation (unreviewed entries).

Other members. Genes: sucB (ZICARI_164, E0TIZ2)

Pathway: L-lysine degradation via saccharopine pathway (amino-acid degradation) in Candidatus Zinderia insecticola CARI.
